# Glycerophospholipid metabolism - Wolbachia pipientis
KEGG pathway wpp00564
Organism: Wolbachia pipientis (Prokaryotes > Bacteria > Alphaproteobacteria > Wolbachia)
Genes are placed on KEGG's reference pathway by orthology. The organism may not use every step.
Class: Metabolism > Lipid metabolism

Phosphatidylethanolamine (PE) biosynthesis, PA => PS => PE (module M00093, complete in this genome):
1) Phosphatidate => CDP-diacylglycerol. CTP + Phosphatidate <=> Diphosphate + CDP-diacylglycerol (R01799, EC 2.7.7.41). Catalysed by phosphatidate cytidylyltransferase: DEJ70_03615.
2) CDP-diacylglycerol => Phosphatidylserine. CDP-diacylglycerol + L-Serine <=> CMP + Phosphatidylserine (R01800, EC 2.7.8.8). Catalysed by CDP-diacylglycerol---serine O-phosphatidyltransferase: DEJ70_05425.
3) Phosphatidylserine => Phosphatidylethanolamine. Phosphatidylserine <=> Phosphatidylethanolamine + CO2 (R02055, EC 4.1.1.65). Catalysed by phosphatidylserine decarboxylase: DEJ70_05420.

Further reactions:
  sn-Glycerol 3-phosphate <=> Glycerone phosphate. sn-Glycerol 3-phosphate + NAD+ <=> Glycerone phosphate + NADH + H+ (R00842, EC 1.1.1.94). Catalysed by glycerol-3-phosphate dehydrogenase (NAD(P)+): DEJ70_01640.
  1-Acyl-sn-glycerol 3-phosphate => Phosphatidate. Phosphatidate + CoA <=> 1-Acyl-sn-glycerol 3-phosphate + Acyl-CoA (R02241, EC 2.3.1.51). Catalysed by 1-acyl-sn-glycerol-3-phosphate acyltransferase: DEJ70_02635.
  Glycerone phosphate => sn-Glycerol 1-phosphate. sn-Glycerol 1-phosphate + NAD+ <=> Glycerone phosphate + NADH + H+ (R05679, EC 1.1.1.261). Catalysed by glycerol-1-phosphate dehydrogenase [NAD(P)+]: DEJ70_00950.
  Glycerone phosphate => sn-Glycerol 1-phosphate. sn-Glycerol 1-phosphate + NADP+ <=> Glycerone phosphate + NADPH + H+ (R05680, EC 1.1.1.261). Catalysed by glycerol-1-phosphate dehydrogenase [NAD(P)+]: DEJ70_00950.
  sn-Glycerol 3-phosphate <=> Glycerone phosphate. sn-Glycerol 3-phosphate + NADP+ <=> Glycerone phosphate + NADPH + H+ (R00844, EC 1.1.1.94). Catalysed by glycerol-3-phosphate dehydrogenase (NAD(P)+): DEJ70_01640.
  sn-Glycerol 3-phosphate => 1-Acyl-sn-glycerol 3-phosphate. Acyl phosphate + sn-Glycerol 3-phosphate <=> 1-Acyl-sn-glycerol 3-phosphate + Orthophosphate (R12241, EC 2.3.1.275). Catalysed by acyl phosphate:glycerol-3-phosphate acyltransferase: DEJ70_05445.
  CDP-diacylglycerol => Phosphatidylglycerophosphate. CDP-diacylglycerol + sn-Glycerol 3-phosphate <=> CMP + Phosphatidylglycerophosphate (R01801, EC 2.7.8.5). Catalysed by CDP-diacylglycerol---glycerol-3-phosphate 3-phosphatidyltransferase: pgsA (DEJ70_04795).
  Phosphatidylglycerophosphate => Phosphatidylglycerol. Phosphatidylglycerophosphate + H2O <=> Phosphatidylglycerol + Orthophosphate (R02029, EC 3.1.3.27). Catalysed by phosphatidylglycerophosphatase A: DEJ70_01645.

Modules complete in this genome:
  Phosphatidylethanolamine (PE) biosynthesis, PA => PS => PE (M00093)
